# Inflammatory bowel disease - Symphalangus syndactylus (siamang)
KEGG pathway ssyn05321
Organism: Symphalangus syndactylus (siamang) (Eukaryotes > Animals > Mammals > Primates)
Projected from a reference pathway through KEGG orthologs, so not all of it need apply to this organism.
Class: Human Diseases > Immune disease

Interactions and regulation (reference wiring, genes placed by orthology):
- TLR5 activates NFKB1/RELA.
- NFKB1/RELA induces expression of TNF.
- TLR2 activates NFKB1/RELA.
- TLR4 activates NFKB1/RELA.
- IFNG activates IFNGR1/IFNGR2.
- IFNGR1/IFNGR2 activates STAT1.
- STAT1 induces expression of TBX21.
- TBX21 inhibits and induces expression of IL4 and IL5.
- TBX21 induces expression of IL12RB2.
- IL12RB2 activates STAT4.
- IL12RB2 indirectly induces expression of IL18R1/IL18RAP.
- STAT4 induces expression of IL2.
- IL18R1/IL18RAP indirectly activates JUN and NFKB1/RELA.
- JUN induces expression of IFNG.
- NFKB1/RELA induces expression of IFNG.
- IL18 activates IL18R1/IL18RAP.
- NFKB1/RELA induces expression of IL12A/IL12B.
- IL12A/IL12B activates IL12RB2 and IL12RB1.
- IL12RB1 activates STAT4.
- IL12RB1 indirectly induces expression of IL18R1/IL18RAP.
- 129472866 [MHC2] group (129472866 [MHC2], 129472868 [MHC2], 129472884 [MHC2], 129472885 [MHC2], 129472887 [MHC2], 129472888 [MHC2], 129473012 [MHC2], 129473013 [MHC2], 129473271 [MHC2], 129473394 [MHC2], 129473399 [MHC2], 129473414 [MHC2], 129473425 [MHC2], 134735693 [MHC2]) activates 129490631 [TRAV]/129485459 [TRBV]/129485462 [TRBV].
- TGFB1/TGFB2/TGFB3 indirectly activates SMAD2/SMAD3.
- IL6 indirectly activates STAT3.
- STAT3 induces expression of IL21.
- IL21 activates IL21R.
- IL21R activates STAT3.
- STAT3 indirectly activates IL23R.
- IL23R activates STAT3.
- STAT3 induces expression of RORC and RORA.
- RORA induces expression of IL17A/IL17F and IL22.
- RORC induces expression of IL17A/IL17F and IL22.
- FOXP3 inhibits RORC.
- IL23A activates IL23R and IL12RB1.
- IL12RB1 activates STAT3.
- IL4 activates IL4R and IL2RG.
- IL2RG activates STAT6.
- STAT6 induces expression of IL10.
- IL4R activates STAT6.
- MAF induces expression of IL4.
- NFATC1 induces expression of IL4.
- TGFB1/TGFB2/TGFB3 indirectly activates FOXP3.

Genes:
- NFKB1 (129492054): nuclear factor NF-kappa-B p105 subunit [K02580]
- TNF (129473430): tumor necrosis factor superfamily, member 2 [K03156]
- IL1A (129462036): interleukin 1 alpha [K04383]
- NFATC1 (129491438): nuclear factor of activated T-cells, cytoplasmic 1 [K04446]
- JUN (129458421): transcription factor AP-1 [K04448]
- SMAD2 (129457556): mothers against decapentaplegic homolog 2 [K04500]
- IL1B (129462037): interleukin 1 beta [K04519]
- IFNG (129459762): interferon gamma [K04687]
- STAT3 (129469416): signal transducer and activator of transcription 3 [K04692]
- RELA (129469920): transcription factor p65 [K04735]
- IL12RB1 (129460278): interleukin 12 receptor beta-1 [K05063]
- IL12RB2 (134734041): interleukin 12 receptor beta-2 [K05064]
- IL23R (134734044): interleukin 23 receptor [K05065]
- IL2RG (129476031): interleukin 2 receptor gamma [K05070]
- IL4R (129457483): interleukin 4 receptor [K05071]
- IL21R (129457484): interleukin 21 receptor [K05075]
- IFNGR1 (129474134): interferon gamma receptor 1 [K05132]
- IFNGR2 (129482941): interferon gamma receptor 2 [K05133]
- IL18R1 (129462127): interleukin 18 receptor 1 [K05173]
- IL18RAP (129462108): interleukin 18 receptor accessory protein [K05174]
- IL6 (129479410): interleukin 6 [K05405]
- IL12A (134732931): interleukin 12A [K05406]
- IL12B (129486083): interleukin 12B [K05425]
- IL23A (129465172): interleukin 23 subunit alpha [K05426]
- IL5 (129493358): interleukin 5 [K05428]
- IL2 (129480656): interleukin 2 [K05429]
- IL4 (129493362): interleukin 4 [K05430]
- IL21 (129480655): interleukin 21 [K05434]
- IL13 (129493357): interleukin 13 [K05435]
- IL10 (129458182): interleukin 10 [K05443]
- IL22 (129460436): interleukin 22 [K05445]
- IL18 (129479656): interleukin 18 [K05482]
- IL17A (129473353): interleukin 17A [K05489]
- IL17F (129473703): interleukin 17F [K05494]
- 129472866: MHC class II antigen [K06752]
- 129472868: MHC class II antigen [K06752]
- 129472884: MHC class II antigen [K06752]
- 129472885: MHC class II antigen [K06752]
- 129472887: MHC class II antigen [K06752]
- 129472888: MHC class II antigen [K06752]
- 129473012: MHC class II antigen [K06752]
- 129473013: MHC class II antigen [K06752]
- 129473271: MHC class II antigen [K06752]
- 129473394: MHC class II antigen [K06752]
- 129473399: MHC class II antigen [K06752]
- 129473414: MHC class II antigen [K06752]
- 129473425: MHC class II antigen [K06752]
- 134735693: MHC class II antigen [K06752]
- RORA (129482438): RAR-related orphan receptor alpha [K08532]
- RORC (134734300): RAR-related orphan receptor gamma [K08534]
- MAF (129493440): transcription factor Maf [K09035]
- TLR2 (129481156): (RefSeq) toll-like receptor 2 [K10159]
- TLR4 (129478959): (RefSeq) toll-like receptor 4 isoform X1 [K10160]
- FOXP3 (129475609): forkhead box P3 [K10163]
- NOD2 (129492547): nucleotide-binding oligomerization domain-containing protein 2 [K10165]
- TBX21 (129470012): T-box protein 21 [K10166]
- TLR5 (129458616): toll-like receptor 5 [K10168]
- 129490631: T cell receptor alpha chain V region [K10784]
- 129485459: T-cell receptor beta chain V region [K10785]
- 129485462: T-cell receptor beta chain V region [K10785]
- STAT1 (129488190): signal transducer and activator of transcription 1 [K11220]
- STAT4 (129488194): signal transducer and activator of transcription 4 [K11222]
- STAT6 (129465587): signal transducer and activator of transcription 6 [K11225]
- TGFB1 (129466443): transforming growth factor beta-1 [K13375]
- TGFB2 (129458165): transforming growth factor beta-2 [K13376]
- TGFB3 (129487631): transforming growth factor beta-3 [K13377]
- SMAD3 (129482356): mothers against decapentaplegic homolog 3 [K23605]
